Pathway: Carbon fixation in photosynthetic organisms - Thiolapillus brandeum
KEGG pathway tbn00710
Organism: Thiolapillus brandeum (Prokaryotes > Bacteria > other Gammaproteobacteria > Thiolapillus)
Derived from the reference map by orthology, which does not show that the pathway is active here.
Class: Metabolism > Energy metabolism

CAM (Crassulacean acid metabolism), light (module M00169, complete in this genome)
1. (S)-Malate <=> Pyruvate + CO2. (S)-Malate + NADP+ <=> Pyruvate + CO2 + NADPH + H+ (R00216, EC 1.1.1.40). Catalysed by malate dehydrogenase (oxaloacetate-decarboxylating)(NADP+): TBH_C0158.
2. Pyruvate => Phosphoenolpyruvate. ATP + Pyruvate + Orthophosphate <=> AMP + Phosphoenolpyruvate + Diphosphate (R00206, EC 2.7.9.1). Catalysed by pyruvate, orthophosphate dikinase: ppdK (TBH_C0699).

Reductive pentose phosphate cycle (Calvin cycle) (module M00165, partly present)
1. CO2 + D-Ribulose 1,5-bisphosphate => 3-Phospho-D-glycerate. D-Ribulose 1,5-bisphosphate + CO2 + H2O <=> 2 3-Phospho-D-glycerate (R00024, EC 4.1.1.39). Catalysed by ribulose-bisphosphate carboxylase large chain: TBH_C1651.
2. 3-Phospho-D-glycerate => 3-Phospho-D-glyceroyl phosphate. ATP + 3-Phospho-D-glycerate <=> ADP + 3-Phospho-D-glyceroyl phosphate (R01512, EC 2.7.2.3). Catalysed by phosphoglycerate kinase: TBH_C2577.
3. 3-Phospho-D-glyceroyl phosphate => D-Glyceraldehyde 3-phosphate. D-Glyceraldehyde 3-phosphate + Orthophosphate + NAD+ <=> 3-Phospho-D-glyceroyl phosphate + NADH + H+ (R01061, EC 1.2.1.12). Catalysed by glyceraldehyde 3-phosphate dehydrogenase (phosphorylating): gapA (TBH_C2578).
4. D-Glyceraldehyde 3-phosphate <=> Glycerone phosphate (R01015, EC 5.3.1.1). Catalysed by triosephosphate isomerase (TIM): TBH_C1212.
5. D-Glyceraldehyde 3-phosphate + Glycerone phosphate => D-Fructose 1,6-bisphosphate. D-Fructose 1,6-bisphosphate <=> Glycerone phosphate + D-Glyceraldehyde 3-phosphate (R01068, EC 4.1.2.13). Catalysed by fructose-bisphosphate aldolase, class I: TBH_C1778; fructose-bisphosphate aldolase, class II: TBH_C2575.
6. D-Fructose 1,6-bisphosphate => D-Fructose 6-phosphate. Reaction R00762. No gene is listed for this step.
7. D-Fructose 6-phosphate + D-Glyceraldehyde 3-phosphate <=> D-Erythrose 4-phosphate + D-Xylulose 5-phosphate (R01067, EC 2.2.1.1). Catalysed by transketolase: tkt (TBH_C2579).
8. D-Erythrose 4-phosphate + Glycerone phosphate => Sedoheptulose 1,7-bisphosphate. Sedoheptulose 1,7-bisphosphate <=> Glycerone phosphate + D-Erythrose 4-phosphate (R01829, EC 4.1.2.13). Catalysed by fructose-bisphosphate aldolase, class I: TBH_C1778; fructose-bisphosphate aldolase, class II: TBH_C2575.
9. From the product of step 7: D-Erythrose 4-phosphate + D-Fructose 6-phosphate => Sedoheptulose 7-phosphate + D-Glyceraldehyde 3-phosphate. Reaction R08575. No gene is listed for this step.
10. From the product of step 8: Sedoheptulose 1,7-bisphosphate => Sedoheptulose 7-phosphate. Reaction R01845. No gene is listed for this step.
11. Sedoheptulose 7-phosphate + D-Glyceraldehyde 3-phosphate <=> D-Ribose 5-phosphate + D-Xylulose 5-phosphate (R01641, EC 2.2.1.1). Catalysed by transketolase: tkt.
12. D-Ribose 5-phosphate <=> D-Ribulose 5-phosphate (R01056, EC 5.3.1.6). Catalysed by ribose 5-phosphate isomerase A: rpiA (TBH_C0146).
13. From the product of step 11: D-Xylulose 5-phosphate => D-Ribulose 5-phosphate. D-Ribulose 5-phosphate <=> D-Xylulose 5-phosphate (R01529, EC 5.1.3.1). Catalysed by ribulose-phosphate 3-epimerase: rpe (TBH_C0051).
14. D-Ribulose 5-phosphate => D-Ribulose 1,5-bisphosphate. ATP + D-Ribulose 5-phosphate <=> ADP + D-Ribulose 1,5-bisphosphate (R01523, EC 2.7.1.19). Catalysed by phosphoribulokinase: prkB (TBH_C0541), prkB (TBH_C0610).

Further reactions
Oxaloacetate => (S)-Malate. (S)-Malate + NAD+ <=> Oxaloacetate + NADH + H+ (R00342, EC 1.1.1.37). Catalysed by malate dehydrogenase: TBH_C0159.

Modules complete in this genome
CAM (Crassulacean acid metabolism), light (M00169)
